# Histidine Biosynthesis (SMP0394044)

Organism: Bacteroides sp. 4_1_36
Category: Metabolite Pathway / Metabolic
Propagated by homology from SMP0000830

## Summary
Histidine biosynthesis starts with a product of PRPP biosynthesis pathway, phosphoribosyl pyrophosphate which interacts with a hydrogen ion through an ATP phosphoribosyltransferase resulting in an pyrophosphate and a phosphoribosyl-ATP. The phosphoribosyl-ATP interacts with water through a phosphoribosyl-AMP cyclohydrolase / phosphoribosyl-ATP pyrophosphatase resulting in the release of pyrophosphate, hydrogen ion and a phosphoribosyl-AMP. The same enzyme proceeds to interact with phosphoribosyl-AMP and water resulting in a 1-(5'-Phosphoribosyl)-5-amino-4-imidazolecarboxamide. The product is then isomerized by a N-(5'-phospho-L-ribosyl-formimino)-5-amino-1-(5'-phosphoribosyl)-4-imidazolecarboxamide isomerase resulting in a PhosphoribosylformiminoAICAR-phosphate, which reacts with L-glutamine through an imidazole glycerol phosphate synthase resulting in a L-glutamic acid, hydrogen ion, 5-aminoimidazole-4-carboxamide and a D-erythro-imidazole-glycerol-phosphate. D-erythro-imidazole-glycerol-phosphate reacts with a imidazoleglycerol-phosphate dehydratase / histidinol-phosphatase, dehydrating the compound and resulting in a imidazole acetol-phosphate. Next, imidazole acetol-phosphate reacts with L-glutamic acid through a histidinol-phosphate aminotransferase, releasing oxoglutaric acid and L-histidinol-phosphate. The latter compound interacts with water and a imidazoleglycerol-phosphate dehydratase / histidinol-phosphatase resulting in L-histidinol and phosphate. L-histidinol interacts with a NAD-driven histidinol dehydrogenase resulting in a Histidinal. Histidinal in turn reacts with water in a NAD driven histidinal dehydrogenase resulting in L-Histidine. L-Histidine then represses ATP phosphoribosyltransferase, regulation its own biosynthesis.

## Genes in the diagram
hisG, hisI, hisA, hisH, hisF, hisB, hisC, hisD

## Compounds and other labels in the diagram
1-(5'-Phosphoribosyl)-5-amino-4-imidazolecarboxamide; 5-Aminoimidazole-4-carboxamide; D-Erythro-imidazole-glycerol-phosphate; Histidinal; Hydrogen Ion; Imidazole acetol-phosphate; L-Glutamic acid; L-Glutamine; L-Histidine; L-Histidinol; L-histidinol-phosphate; NAD; NADH; NAD  H+; Oxoglutaric acid; Phosphate; Phosphoribosyl-AMP; Phosphoribosyl-ATP; PhosphoribosylformiminoAICAR-phosphate; Phosphoribosyl pyrophosphate; Pyrophosphate; Water